# Alanine, aspartate and glutamate metabolism - Bacteriovorax stolpii
KEGG pathway bsto00250
Organism: Bacteriovorax stolpii (Prokaryotes > Bacteria > Bdellovibrionota > Bacteriovorax)
The steps and any description are KEGG's general ones. This genome's genes are matched to them by orthology.
Class: Metabolism > Amino acid metabolism

Reactions
4-Aminobutanoate <=> Succinate semialdehyde. 4-Aminobutanoate + 2-Oxoglutarate <=> Succinate semialdehyde + L-Glutamate (R01648, EC 2.6.1.19). Catalysed by 4-aminobutyrate aminotransferase / (S)-3-amino-2-methylpropionate transaminase / 5-aminovalerate transaminase: C0V70_18400.
L-Glutamate <=> Ammonia + 2-Oxoglutarate. L-Glutamate + NAD+ + H2O <=> 2-Oxoglutarate + Ammonia + NADH + H+ (R00243, EC 1.4.1.3). Catalysed by glutamate dehydrogenase (NAD(P)+): C0V70_16445.
L-Glutamate <=> Ammonia + 2-Oxoglutarate. L-Glutamate + NADP+ + H2O <=> 2-Oxoglutarate + Ammonia + NADPH + H+ (R00248, EC 1.4.1.3). Catalysed by glutamate dehydrogenase (NAD(P)+): C0V70_16445.
L-Glutamate => L-Glutamine. ATP + L-Glutamate + Ammonia <=> ADP + Orthophosphate + L-Glutamine (R00253, EC 6.3.1.2). Catalysed by glutamine synthetase: C0V70_07625.
L-Glutamine => Ammonia + L-Glutamate. L-Glutamine + H2O <=> L-Glutamate + Ammonia (R00256, EC 3.5.1.2, 6.3.5.5). Catalysed by glutaminase: glsA (C0V70_12295); carbamoyl-phosphate synthase large subunit: carB (C0V70_08880); phosphoribosylformylglycinamidine synthase subunit PurQ / glutaminase: C0V70_06875.
L-Glutamine => Carbamoyl phosphate. 2 ATP + L-Glutamine + HCO3- + H2O <=> 2 ADP + Orthophosphate + L-Glutamate + Carbamoyl phosphate (R00575, EC 6.3.5.5). Catalysed by carbamoyl-phosphate synthase large subunit: carB.
L-Glutamine => D-Glucosamine 6-phosphate. L-Glutamine + D-Fructose 6-phosphate <=> L-Glutamate + D-Glucosamine 6-phosphate (R00768, EC 2.6.1.16). Catalysed by glutamine---fructose-6-phosphate transaminase (isomerizing): glmS (C0V70_01030), C0V70_17330.
L-Glutamine => 5-Phosphoribosylamine. 5-Phosphoribosylamine + Diphosphate + L-Glutamate <=> L-Glutamine + 5-Phospho-alpha-D-ribose 1-diphosphate + H2O (R01072, EC 2.4.2.14). Catalysed by amidophosphoribosyltransferase: purF (C0V70_06850).
(S)-1-Pyrroline-5-carboxylate <=> L-Glutamate. (S)-1-Pyrroline-5-carboxylate + NAD+ + 2 H2O <=> L-Glutamate + NADH + H+ (R00707, EC 1.2.1.88). Catalysed by RHH-type transcriptional regulator, proline utilization regulon repressor / proline dehydrogenase / delta 1-pyrroline-5-carboxylate dehydrogenase: C0V70_10745.
(S)-1-Pyrroline-5-carboxylate <=> L-Glutamate. (S)-1-Pyrroline-5-carboxylate + NADP+ + 2 H2O <=> L-Glutamate + NADPH + H+ (R00708, EC 1.2.1.88). Catalysed by RHH-type transcriptional regulator, proline utilization regulon repressor / proline dehydrogenase / delta 1-pyrroline-5-carboxylate dehydrogenase: C0V70_10745.
Pyruvate => L-Alanine. L-Alanine + NAD+ + H2O <=> Pyruvate + Ammonia + NADH + H+ (R00396, EC 1.4.1.1). Catalysed by alanine dehydrogenase: ald (C0V70_11640).
L-Aspartate <=> Oxaloacetate. L-Aspartate + 2-Oxoglutarate <=> Oxaloacetate + L-Glutamate (R00355, EC 2.6.1.1). Catalysed by aspartate aminotransferase: C0V70_03655, C0V70_09835.
L-Aspartate => Oxaloacetate. L-Aspartate + H2O + Oxygen <=> Oxaloacetate + Ammonia + Hydrogen peroxide (R00357, EC 1.4.3.16). Catalysed by L-aspartate oxidase: nadB (C0V70_17145).
L-Asparagine => L-Aspartate. L-Asparagine + H2O <=> L-Aspartate + Ammonia (R00485, EC 3.5.1.1). Catalysed by L-asparaginase: C0V70_11675.
L-Aspartate => Fumarate. L-Aspartate <=> Fumarate + Ammonia (R00490, EC 4.3.1.1). Catalysed by aspartate ammonia-lyase: aspA (C0V70_05050), aspA (C0V70_16425).
L-Aspartate <=> L-Asparagine. ATP + L-Aspartate + L-Glutamine + H2O <=> AMP + Diphosphate + L-Asparagine + L-Glutamate (R00578, EC 6.3.5.4). Catalysed by asparagine synthase (glutamine-hydrolysing): C0V70_09095.
L-Aspartate => N6-(1,2-Dicarboxyethyl)-AMP. GTP + IMP + L-Aspartate <=> GDP + Orthophosphate + N6-(1,2-Dicarboxyethyl)-AMP (R01135, EC 6.3.4.4). Catalysed by adenylosuccinate synthase: C0V70_15450.
N6-(1,2-Dicarboxyethyl)-AMP => Fumarate. N6-(1,2-Dicarboxyethyl)-AMP <=> Fumarate + AMP (R01083, EC 4.3.2.2). Catalysed by adenylosuccinate lyase: C0V70_06895.
L-Aspartate => N-Carbamoyl-L-aspartate. Carbamoyl phosphate + L-Aspartate <=> Orthophosphate + N-Carbamoyl-L-aspartate (R01397, EC 2.1.3.2). Catalysed by aspartate carbamoyltransferase catalytic subunit: C0V70_08885.
